# Cellular respiration > glycolysis > cytosolic glycolysis

Organism: Lactuca sativa
Source: MapMan bin assignment (PLAZA 5.0)

Cellular respiration > glycolysis > cytosolic glycolysis > phosphofructokinase activities (10):
Lsat_1_v5_gn_8_88260, Lsat_1_v5_gn_8_26721, Lsat_1_v5_gn_4_61761, Lsat_1_v5_gn_2_3161, Lsat_1_v5_gn_9_48180, Lsat_1_v5_gn_9_106661, Lsat_1_v5_gn_8_9660, Lsat_1_v5_gn_0_27020, Lsat_1_v5_gn_6_7721, Lsat_1_v5_gn_3_107840

Cellular respiration > glycolysis > cytosolic glycolysis > fructose-bisphosphate aldolase (FBA) (4):
- Lsat_1_v5_gn_6_70881
- Lsat_1_v5_gn_2_21280
- Lsat_1_v5_gn_7_116520
- Lsat_1_v5_gn_1_50200

Cellular respiration > glycolysis > cytosolic glycolysis > triose-phosphate isomerase (2):
- Lsat_1_v5_gn_2_5900
- Lsat_1_v5_gn_8_29040

Cellular respiration > glycolysis > cytosolic glycolysis > glyceraldehyde 3-phosphate dehydrogenase activities (6):
Lsat_1_v5_gn_0_11900 Lsat_1_v5_gn_3_29480 Lsat_1_v5_gn_4_185661 Lsat_1_v5_gn_4_77861 Lsat_1_v5_gn_7_48761 Lsat_1_v5_gn_8_151760

Cellular respiration > glycolysis > cytosolic glycolysis > phosphoglycerate kinase (1):
- Lsat_1_v5_gn_7_110701

Cellular respiration > glycolysis > cytosolic glycolysis > phosphoglycerate mutase (3):
Lsat_1_v5_gn_5_39280 Lsat_1_v5_gn_4_139360 Lsat_1_v5_gn_6_5201

Cellular respiration > glycolysis > cytosolic glycolysis > enolase (2):
- Lsat_1_v5_gn_8_72221
- Lsat_1_v5_gn_4_65521

Cellular respiration > glycolysis > cytosolic glycolysis > pyruvate kinase (4):
Lsat_1_v5_gn_1_69020 Lsat_1_v5_gn_2_50821 Lsat_1_v5_gn_3_45080 Lsat_1_v5_gn_6_56080

Identifier: 2.1.1
Parent bin: Cellular respiration > glycolysis
Child terms with annotated genes: Cellular respiration > glycolysis > cytosolic glycolysis > phosphofructokinase activities (10); Cellular respiration > glycolysis > cytosolic glycolysis > fructose-bisphosphate aldolase (FBA) (4); Cellular respiration > glycolysis > cytosolic glycolysis > triose-phosphate isomerase (2); Cellular respiration > glycolysis > cytosolic glycolysis > glyceraldehyde 3-phosphate dehydrogenase activities (6); Cellular respiration > glycolysis > cytosolic glycolysis > phosphoglycerate kinase (1); Cellular respiration > glycolysis > cytosolic glycolysis > phosphoglycerate mutase (3); Cellular respiration > glycolysis > cytosolic glycolysis > enolase (2); Cellular respiration > glycolysis > cytosolic glycolysis > pyruvate kinase (4)
